# A6ILI4
Organism: Rattus norvegicus (translated from human by orthology)
Identifier: A6ILI4

Regulation collected from pathway and interaction resources:
- Nrxn1 acts on A6ILI4 [CellChatDB, CellPhoneDB; PMID 32434929]
- Nrxn2 acts on A6ILI4 [CellChatDB, CellPhoneDB; PMID 32434929]